Sec pathway in Candidatus Thioglobus NP1

Genome GCF_003326015.1 (Gammaproteobacteria); 7 of 9 orthologous groups present.

- SecA, Preprotein translocase subunit SecA (COG0653): CRN91_RS01445 (WP_114114682.1, 884 aa)
- SecE, Preprotein translocase subunit SecE (COG0690): CRN91_RS07885 (WP_114115886.1, 127 aa)
- SecG, Protein translocase subunit SecG (COG1314): CRN91_RS01365 (WP_114114667.1, 109 aa)
- SecY, Preprotein translocase subunit SecY (COG0201): CRN91_RS00075 (WP_114114432.1, 426 aa)
- Srp, Signal recognition particle GTPase Srp/Ffh (COG0541): CRN91_RS04825 (WP_114115311.1, 467 aa)
- FtsY, Signal recognition particle GTPase FtsY (COG0552): CRN91_RS07725 (WP_114115856.1, 318 aa)
- YidC, Membrane protein insertase Oxa1/YidC/SpoIIIJ (COG0706): CRN91_RS01055 (WP_114114611.1, 548 aa)
Not found in this genome: SecB (COG1952), Oxa1 (COG1422)
